Organism: Psychrobacter nivimaris. Proteins placed by automatic annotation (unreviewed entries).

Member: UDP-N-acetylglucosamine diphosphorylase (EC 2.7.7.23); glucosamine-1-phosphate N-acetyltransferase (EC 2.3.1.157). Genes: glmU (FQV37_80, A0A6N7C075)
  N-acetyl-alpha-D-glucosamine 1-phosphate + UTP + H(+) = UDP-N-acetyl-alpha-D-glucosamine + diphosphate [RHEA:13509]
  alpha-D-glucosamine 1-phosphate + acetyl-CoA = N-acetyl-alpha-D-glucosamine 1-phosphate + CoA + H(+) [RHEA:13725]
Member: UDP-3-O-(3-hydroxymyristoyl)glucosamine N-acyltransferase (EC 2.3.1.191). Genes: lpxD (FQV37_369, A0A6N7BZQ8)
  a UDP-3-O-[(3R)-3-hydroxyacyl]-alpha-D-glucosamine + a (3R)-hydroxyacyl-[ACP] = a UDP-2-N,3-O-bis[(3R)-3-hydroxyacyl]-alpha-D-glucosamine + holo-[ACP] + H(+) [RHEA:53836]
Member: lipid-A-disaccharide synthase (EC 2.4.1.182). Genes: lpxB (FQV37_1208, A0A6N7BV02)
  a lipid X + a UDP-2-N,3-O-bis[(3R)-3-hydroxyacyl]-alpha-D-glucosamine = a lipid A disaccharide + UDP + H(+) [RHEA:67828]

Pathway: LPS lipid A biosynthesis (bacterial outer membrane biogenesis) in Psychrobacter nivimaris.
